Organism: Ditibartonella apihabitans. Proteins placed by automatic annotation (unreviewed entries).

Sub-pathway: alpha-ribazole from 5,6-dimethylbenzimidazole
Step 1 of 2: nicotinate-nucleotide--dimethylbenzimidazole phosphoribosyltransferase (EC 2.4.2.21). Genes: BBC0178_013400 (A0A1U9MBX9), BBC0178_013410 (A0A1U9MBZ4)
  5,6-dimethylbenzimidazole + nicotinate beta-D-ribonucleotide = alpha-ribazole 5'-phosphate + nicotinate + H(+) [RHEA:11196]

Pathway: alpha-ribazole biosynthesis (nucleoside biosynthesis) in Ditibartonella apihabitans.
